Riboflavin biosynthesis in Granulicella arctica

Class: Cofactor biosynthesis. Proteins placed by automatic annotation (unreviewed entries).

Sub-pathway: 2-hydroxy-3-oxobutyl phosphate from D-ribulose 5-phosphate
Step 1 of 1: 3,4-dihydroxy-2-butanone-4-phosphate synthase (EC 4.1.99.12). Genes: ribB (HDF17_002582, A0A7Y9TLM0)
  D-ribulose 5-phosphate = (2S)-2-hydroxy-3-oxobutyl phosphate + formate + H(+) [RHEA:18457]

Sub-pathway: 5-amino-6-(D-ribitylamino)uracil from GTP
Step 1 of 4: GTP cyclohydrolase II (EC 3.5.4.25). Genes: ribA (HDF17_003242, A0A7Y9TM98)
  GTP + 4 H2O = 2,5-diamino-6-hydroxy-4-(5-phosphoribosylamino)-pyrimidine + formate + 2 phosphate + 3 H(+) [RHEA:23704]
Step 2 of 4: diaminohydroxyphosphoribosylaminopyrimidine deaminase (EC 3.5.4.26); 5-amino-6-(5-phosphoribosylamino)uracil reductase (EC 1.1.1.193). Genes: HDF17_003579 (A0A7Y9PJW7)
  2,5-diamino-6-hydroxy-4-(5-phosphoribosylamino)-pyrimidine + H2O + H(+) = 5-amino-6-(5-phospho-D-ribosylamino)uracil + NH4(+) [RHEA:21868]
  5-amino-6-(5-phospho-D-ribitylamino)uracil + NADP(+) = 5-amino-6-(5-phospho-D-ribosylamino)uracil + NADPH + H(+) [RHEA:17845]

Sub-pathway: riboflavin from 2-hydroxy-3-oxobutyl phosphate and 5-amino-6-(D-ribitylamino)uracil
Step 1 of 2: 6,7-dimethyl-8-ribityllumazine synthase (EC 2.5.1.78). Genes: ribH (HDF17_001611, A0A7Y9PG91)
  (2S)-2-hydroxy-3-oxobutyl phosphate + 5-amino-6-(D-ribitylamino)uracil = 6,7-dimethyl-8-(1-D-ribityl)lumazine + phosphate + 2 H2O + H(+) [RHEA:26152]
